Pentose phosphate pathway in Helicobacter burdigaliensis
Subsystem of 2315334.3 (emmamglass/ProbioticsAndWomensHealth), a genome-scale metabolic model of Helicobacter burdigaliensis. It holds 11 reactions and 12 genes.
The model file names no subsystems; reactions are grouped by the subsystem or pathway that their identifiers have in BiGG, VMH, KEGG or MetaCyc, so a group may be only a fragment of its pathway.
Identifiers like had:CDV25_03255 are KEGG genes, often of other species, which seem to stand in for this genome's matching genes.

- ribose-5-phosphate + ATP <=> AMP + PRPP + H+ in the cytosol. 5-phosphoribose pyrophosphorylase (EC 2.7.6.1), encoded by had:CDV25_03255.
- Ribose 1-phosphate <=> alpha-D-Ribose 5-phosphate in the cytosol. Phosphoglucomutase (EC 5.4.2.2, 5.4.2.7), encoded by scou:SCORR_v1c07590 or had:CDV25_01040.
- D-Xylulose5-phosphate + alpha-D-Ribose 5-phosphate <=> Glyceraldehyde3-phosphate + Sedoheptulose7-phosphate in the cytosol. Transketolase (EC 2.2.1.1), encoded by had:CDV25_03410.
- deoxyribose-5-phosphate <=> Acetaldehyde + Glyceraldehyde3-phosphate in the cytosol. 2-Deoxy-D-Ribose-5-Phosphate Acetaldehyde-Lyase (D-Glyceraldehyde-3-Phosphate-Forming) (EC 4.1.2.4), encoded by tid:Thein_0176.
- Glyceraldehyde3-phosphate + Sedoheptulose7-phosphate <=> D-Erythrose4-phosphate + D-fructose-6-phosphate in the cytosol. Transaldolase (EC 2.2.1.2), encoded by had:CDV25_02175.
- D-Xylulose5-phosphate + D-Erythrose4-phosphate <=> Glyceraldehyde3-phosphate + 6-O-phosphonato-beta-D-fructofuranose in the cytosol. D-Fructose 6-phosphate:D-glyceraldehyde-3-phosphate glycolaldehyde transferase (EC 2.2.1.1), encoded by had:CDV25_03410.
- ALPHA-D-GLUCOSE + Q <=> Gluconolactone + QH2 in the cytosol. D-glucose:ubiquinone oxidoreductase (EC 1.1.5.2), encoded by rhoz:GXP67_02305.
- Gluconolactone + H2O <=> GLCN + H+ in the cytosol. D-Glucono-1,5-lactone lactonohydrolase (EC 3.1.1.17), encoded by mei:Msip34_0903.
- ATP + Glycerate <=> ADP + H+ + 2-Phospho-D-glycerate in the cytosol. ATP:(R)-glycerate 2-phosphotransferase (EC 2.7.1.-, 2.7.1.165, 2.7.1.31), encoded by tni:TVNIR_3182.
- ribose-5-phosphate <=> D-Ribulose5-phosphate in the cytosol. 5-phosphoribose isomerase (EC 5.3.1.6), encoded by pcay:FRD00_24375 or had:CDV25_09035.
- D-Ribulose5-phosphate <=> D-Xylulose5-phosphate in the cytosol. Erythrose-4-Phosphate Epimerase (EC 5.1.3.1), encoded by had:CDV25_07755.